MapMan bin: Protein modification > phosphorylation > protein kinase (CDC7)
Species: Vaccinium macrocarpon
Database: MapMan bin assignment (PLAZA 5.0)
Identifier: 18.4.10
Parent bin: Protein modification > phosphorylation

Genes assigned to this bin (1):
- vmacro14128
